Organism: Elaeis guineensis
Source: MapMan bin assignment (PLAZA 5.0)

Homogalacturonan (55):
p5.00_sc00001_p0466, p5.00_sc00002_p0260, p5.00_sc00002_p0345, p5.00_sc00003_p0372, p5.00_sc00004_p0218, p5.00_sc00004_p0221, p5.00_sc00004_p0222, p5.00_sc00004_p0224, p5.00_sc00004_p0364, p5.00_sc00007_p0151, p5.00_sc00007_p0249, p5.00_sc00009_p0073, p5.00_sc00013_p0055, p5.00_sc00015_p0093, p5.00_sc00016_p0129, p5.00_sc00023_p0042, p5.00_sc00023_p0206, p5.00_sc00023_p0207, p5.00_sc00025_p0149, p5.00_sc00035_p0124, p5.00_sc00035_p0125, p5.00_sc00036_p0029, p5.00_sc00036_p0030, p5.00_sc00036_p0031, p5.00_sc00038_p0138,
p5.00_sc00045_p0075, p5.00_sc00045_p0186, p5.00_sc00049_p0039, p5.00_sc00050_p0169, p5.00_sc00051_p0098, p5.00_sc00054_p0155, p5.00_sc00059_p0025, p5.00_sc00064_p0028, p5.00_sc00064_p0030, p5.00_sc00064_p0032, p5.00_sc00064_p0033, p5.00_sc00070_p0057, p5.00_sc00084_p0117, p5.00_sc00102_p0023, p5.00_sc00108_p0016, p5.00_sc00108_p0018, p5.00_sc00108_p0019, p5.00_sc00112_p0031, p5.00_sc00113_p0003, p5.00_sc00113_p0004, p5.00_sc00134_p0069, p5.00_sc00168_p0013, p5.00_sc00201_p0008, p5.00_sc00231_p0031, p5.00_sc00348_p0016,
p5.00_sc00362_p0008, p5.00_sc02913_p0002, p5.00_sc02913_p0003, p5.00_sc10520_p0001, p5.00_sc10645_p0001

Rhamnogalacturonan I (39):
p5.00_sc00094_p0062, p5.00_sc00014_p0076, p5.00_sc00001_p0052, p5.00_sc00087_p0062, p5.00_sc00074_p0064, p5.00_sc00028_p0053, p5.00_sc00094_p0063, p5.00_sc00038_p0007, p5.00_sc05857_p0001, p5.00_sc00004_p0076, p5.00_sc00127_p0047, p5.00_sc00025_p0195, p5.00_sc00025_p0193, p5.00_sc00033_p0162, p5.00_sc00025_p0080, p5.00_sc00142_p0021, p5.00_sc00111_p0013, p5.00_sc00020_p0138, p5.00_sc00035_p0111, p5.00_sc00001_p0618, p5.00_sc00454_p0009, p5.00_sc00059_p0070, p5.00_sc00187_p0016, p5.00_sc00007_p0162, p5.00_sc00001_p0164,
p5.00_sc03050_p0001, p5.00_sc00035_p0019, p5.00_sc00025_p0194, p5.00_sc00310_p0009, p5.00_sc00080_p0006, p5.00_sc00018_p0189, p5.00_sc04318_p0002, p5.00_sc07106_p0002, p5.00_sc00056_p0033, p5.00_sc00013_p0184, p5.00_sc00210_p0022, p5.00_sc00752_p0005, p5.00_sc00454_p0010, p5.00_sc00072_p0062

Rhamnogalacturonan II (10):
p5.00_sc00254_p0039, p5.00_sc00356_p0022, p5.00_sc00149_p0022, p5.00_sc00032_p0039, p5.00_sc00034_p0095, p5.00_sc11806_p0001, p5.00_sc00054_p0142, p5.00_sc00022_p0074, p5.00_sc00006_p0177, p5.00_sc00065_p0055

Xylogalacturonan (4):
p5.00_sc00027_p0076 p5.00_sc00136_p0014 p5.00_sc00252_p0003 p5.00_sc00814_p0002

Modification and degradation (30):
p5.00_sc00001_p0593, p5.00_sc00008_p0234, p5.00_sc00008_p0268, p5.00_sc00010_p0147, p5.00_sc00017_p0240, p5.00_sc00039_p0096, p5.00_sc00042_p0132, p5.00_sc00060_p0119, p5.00_sc00061_p0015, p5.00_sc00061_p0085, p5.00_sc00063_p0011, p5.00_sc00063_p0045, p5.00_sc00069_p0076, p5.00_sc00072_p0105, p5.00_sc00093_p0020, p5.00_sc00093_p0021, p5.00_sc00099_p0051, p5.00_sc00099_p0052, p5.00_sc00104_p0087, p5.00_sc00117_p0021, p5.00_sc00140_p0040, p5.00_sc00140_p0043, p5.00_sc00148_p0036, p5.00_sc00148_p0037, p5.00_sc00150_p0020,
p5.00_sc00150_p0022, p5.00_sc00167_p0023, p5.00_sc00229_p0014, p5.00_sc00303_p0002, p5.00_sc00385_p0007

MapMan bin: Cell wall organisation > pectin
Identifier: 21.3
Parent bin: Cell wall organisation
Child terms with annotated genes: Cell wall organisation > pectin > homogalacturonan (55); Cell wall organisation > pectin > rhamnogalacturonan I (39); Cell wall organisation > pectin > rhamnogalacturonan II (10); Cell wall organisation > pectin > xylogalacturonan (4); Cell wall organisation > pectin > modification and degradation (30)
